One subsystem of EMBL GEMs Thermomicrobium roseum DSM 5159, a genome-scale metabolic model of Thermomicrobium roseum DSM 5159: 3 reactions and 3 genes.
The model file names no subsystems; reactions are grouped by the subsystem or pathway that their identifiers have in BiGG, VMH, KEGG or MetaCyc, so a group may be only a fragment of its pathway.

- L-Homoserine + Nicotinamide adenine dinucleotide ⇌ L-Aspartate 4-semialdehyde + H+ + Nicotinamide adenine dinucleotide - reduced in the cytosol. HSDx (EC 1.1.1.3), encoded by WP_012641774.1.
- L-Allo-threonine → Acetaldehyde + Glycine in the cytosol. L-allo-Threonine Aldolase (EC 4.1.2.5), encoded by WP_012642143.1 or WP_015922826.1.
- L-Threonine → Acetaldehyde + Glycine in the cytosol. Threonine aldolase (EC 4.1.2.5), encoded by WP_012642143.1 or WP_015922826.1.

Subsystem: Glycine, serine, alanine, and threonine metabolism